Organism: Neorhizobium galegae bv. orientalis HAMBI 540, genome GCF_000731315.1 (Alphaproteobacteria); 12 of 12 orthologous groups of one pathway present.

- ArgA, N-acetylglutamate synthase (COG1246; EC 2.3.1.1): RG540_RS09350 (WP_038587045.1, 204 aa), RG540_RS10405 (WP_038587417.1, 315 aa), RG540_RS21250 (WP_038594413.1, 156 aa), RG540_RS31225 (WP_051909719.1, 181 aa)
- ArgJ, Glutamate N-acetyltransferase (ornithine transacetylase) (COG1364; EC 2.3.1.1;EC 2.3.1.35): RG540_RS01930 (WP_038584063.1, 413 aa)
- ArgB, N-acetylglutamate kinase (COG0548; EC 2.7.2.8): RG540_RS00325 (WP_038539277.1, 295 aa)
- ArgC, N-acetyl-gamma-glutamylphosphate reductase (COG0002; EC 1.2.1.38): RG540_RS05710 (WP_038585595.1, 310 aa)
- ArgD, Acetylornithine aminotransferase (COG0160; EC 2.6.1.11): RG540_RS17225 (WP_038590411.1, 435 aa), RG540_RS19510 (WP_038591352.1, 881 aa)
- ArgD, Acetylornithine aminotransferase (COG4992; EC 2.6.1.11;EC 2.6.1.17): RG540_RS00585 (WP_038539443.1, 398 aa)
- ArgE, Acetylornithine deacetylase (COG0624; EC 3.5.1.16): RG540_RS00290 (WP_038583429.1, 398 aa), RG540_RS11380 (WP_038587853.1, 382 aa), RG540_RS11915 (WP_038588118.1, 465 aa), RG540_RS13685 (WP_038588848.1, 417 aa), RG540_RS19305 (WP_051909529.1, 384 aa), RG540_RS19330 (WP_038591280.1, 462 aa), RG540_RS21355 (WP_038592182.1, 462 aa), RG540_RS24610 (WP_041364437.1, 437 aa), RG540_RS24635 (WP_041364447.1, 406 aa), RG540_RS25620 (WP_041364717.1, 555 aa), RG540_RS25830 (WP_041364775.1, 458 aa), RG540_RS26130 (WP_041364845.1, 419 aa), RG540_RS26230 (WP_051909812.1, 411 aa), RG540_RS26680 (WP_041365002.1, 377 aa)
- CarA, Carbamoylphosphate synthase small subunit (COG0505; EC 6.3.5.5): RG540_RS12150 (WP_038593640.1, 401 aa)
- CarB, Carbamoylphosphate synthase large subunit (COG0458; EC 6.3.5.5): RG540_RS12215 (WP_038588245.1, 1162 aa), RG540_RS32475 (WP_155414597.1, 111 aa)
- ArgF, Ornithine carbamoyltransferase (COG0078; EC 2.1.3.3): RG540_RS00590 (WP_038539447.1, 305 aa), RG540_RS15200 (WP_038589491.1, 298 aa)
- ArgG, Argininosuccinate synthase (COG0137; EC 6.3.4.5): RG540_RS18340 (WP_038590864.1, 407 aa)
- ArgH, Argininosuccinate lyase (COG0165; EC 4.3.2.1): RG540_RS17755 (WP_038590634.1, 467 aa), RG540_RS21005 (WP_038592027.1, 504 aa)

Pathway or system: Arginine biosynthesis.
